1,6-anhydro-N-acetylmuramate degradation in Metapseudomonas resinovorans NBRC 106553

Class: Amino-sugar metabolism. Proteins placed by automatic annotation (unreviewed entries).

Member: anhydro-N-acetylmuramic acid kinase (EC 2.7.1.170). Genes: anmK (PCA10_05720, S6BB58)
  1,6-anhydro-N-acetyl-beta-muramate + ATP + H2O = N-acetyl-D-muramate 6-phosphate + ADP + H(+) [RHEA:24952]
